A KEGG organism pathway
Organism: Pasteurellaceae bacterium NI1060 (Prokaryotes > Bacteria > other Gammaproteobacteria > unclassified Pasteurellaceae)
Projected from a reference pathway through KEGG orthologs, so not all of it need apply to this organism.
Only part of this genome's gene assignments is listed here.

Reaction sequence 1
1. L-Glutamate => L-Glutamyl-tRNA(Glu). tRNA(Glu) + L-Glutamate + ATP <=> L-Glutamyl-tRNA(Glu) + Diphosphate + AMP (R05578, EC 6.1.1.17). Catalysed by glutamyl-tRNA synthetase: AC062_1505.
2. L-Glutamyl-tRNA(Glu) => (S)-4-Amino-5-oxopentanoate. L-Glutamyl-tRNA(Glu) + NADPH + H+ <=> (S)-4-Amino-5-oxopentanoate + tRNA(Glu) + NADP+ (R04109, EC 1.2.1.70). Catalysed by glutamyl-tRNA reductase: AC062_1780.
3. (S)-4-Amino-5-oxopentanoate => 5-Aminolevulinate. 5-Aminolevulinate <=> (S)-4-Amino-5-oxopentanoate (R02272, EC 5.4.3.8). Catalysed by glutamate-1-semialdehyde 2,1-aminomutase: AC062_1965.
4. 5-Aminolevulinate => Porphobilinogen. 2 5-Aminolevulinate <=> Porphobilinogen + 2 H2O (R00036, EC 4.2.1.24). Catalysed by porphobilinogen synthase: AC062_0639.
5. Porphobilinogen => Hydroxymethylbilane. 4 Porphobilinogen + H2O <=> Hydroxymethylbilane + 4 Ammonia (R00084, EC 2.5.1.61). Catalysed by hydroxymethylbilane synthase: AC062_1160.
6. Hydroxymethylbilane => Uroporphyrinogen III. Hydroxymethylbilane <=> Uroporphyrinogen III + H2O (R03165, EC 4.2.1.75). Catalysed by uroporphyrinogen-III synthase: AC062_1161.
7. Uroporphyrinogen III => Coproporphyrinogen III. Uroporphyrinogen III <=> Coproporphyrinogen III + 4 CO2 (R03197, EC 4.1.1.37). Catalysed by uroporphyrinogen decarboxylase: AC062_0541.
8. Coproporphyrinogen III => Protoporphyrinogen IX. Coproporphyrinogen III + 2 S-Adenosyl-L-methionine <=> Protoporphyrinogen IX + 2 CO2 + 2 L-Methionine + 2 5'-Deoxyadenosine (R06895, EC 1.3.98.3). Catalysed by oxygen-independent coproporphyrinogen III oxidase: AC062_0724.
9. Protoporphyrinogen IX => Protoporphyrin. Protoporphyrinogen IX + 3 Quinone <=> Protoporphyrin + 3 Hydroquinone (R09489, EC 1.3.5.3). Catalysed by menaquinone-dependent protoporphyrinogen oxidase: AC062_1198.
10. Protoporphyrin => Heme. Protoporphyrin + Fe2+ <=> Heme + 2 H+ (R00310, EC 4.98.1.1). Catalysed by protoporphyrin/coproporphyrin ferrochelatase: AC062_1915.

Further reactions
- Uroporphyrinogen III => Precorrin 2. 2 S-Adenosyl-L-methionine + Uroporphyrinogen III <=> 2 S-Adenosyl-L-homocysteine + Precorrin 2 (R03194, EC 2.1.1.107). Catalysed by uroporphyrin-III C-methyltransferase: AC062_1162.
- Coproporphyrin III => Fe-coproporphyrin III. Fe-coproporphyrin III + 2 H+ <=> Coproporphyrin III + Fe2+ (R11329, EC 4.99.1.9). Catalysed by protoporphyrin/coproporphyrin ferrochelatase: AC062_1915.
- Uroporphyrinogen I => Coproporphyrinogen I. Uroporphyrinogen I <=> Coproporphyrinogen I + 4 CO2 (R04972, EC 4.1.1.37). Catalysed by uroporphyrinogen decarboxylase: AC062_0541.
- Heme => Biliverdin-IX-delta + Fe2+. Heme + 3 Reduced acceptor + 3 Oxygen <=> Biliverdin-IX-delta + CO + Fe2+ + 3 Acceptor + 3 H2O (R11816, EC 1.14.99.58). Catalysed by heme oxygenase (biliverdin-IX-beta and delta-forming): AC062_1135.
- Heme => Biliverdin-IX-beta + Fe2+. Heme + 3 Reduced acceptor + 3 Oxygen <=> Biliverdin-IX-beta + CO + Fe2+ + 3 Acceptor + 3 H2O (R11817, EC 1.14.99.58). Catalysed by heme oxygenase (biliverdin-IX-beta and delta-forming): AC062_1135.

The pathway described above: Porphyrin metabolism - Pasteurellaceae bacterium NI1060
KEGG pathway pban00860
Class: Metabolism > Metabolism of cofactors and vitamins

Modules complete in this genome
- Heme biosynthesis, plants and bacteria, glutamate => heme (M00121)
